Pathway: Histidine metabolism - Francisella salina
KEGG pathway frt00340
Organism: Francisella salina (Prokaryotes > Bacteria > other Gammaproteobacteria > Francisella)
Derived from the reference map by orthology, which does not show that the pathway is active here.
Class: Metabolism > Amino acid metabolism

[Histidine biosynthesis, PRPP => histidine (module M00026, complete in this genome)]
1) 5-Phospho-alpha-D-ribose 1-diphosphate <=> 1-(5-Phospho-D-ribosyl)-ATP. 1-(5-Phospho-D-ribosyl)-ATP + Diphosphate <=> ATP + 5-Phospho-alpha-D-ribose 1-diphosphate (R01071, EC 2.4.2.17). Catalysed by ATP phosphoribosyltransferase: F7308_1177.
2) 1-(5-Phospho-D-ribosyl)-ATP => Phosphoribosyl-AMP. 1-(5-Phospho-D-ribosyl)-ATP + H2O <=> Phosphoribosyl-AMP + Diphosphate (R04035, EC 3.6.1.31). Catalysed by phosphoribosyl-AMP cyclohydrolase / phosphoribosyl-ATP pyrophosphohydrolase: F7308_1184.
3) Phosphoribosyl-AMP => 5-(5-Phospho-D-ribosylaminoformimino)-1-(5-phosphoribosyl)-imidazole-4-carboxamide. Phosphoribosyl-AMP + H2O <=> 5-(5-Phospho-D-ribosylaminoformimino)-1-(5-phosphoribosyl)-imidazole-4-carboxamide (R04037, EC 3.5.4.19). Catalysed by phosphoribosyl-AMP cyclohydrolase / phosphoribosyl-ATP pyrophosphohydrolase: F7308_1184.
4) 5-(5-Phospho-D-ribosylaminoformimino)-1-(5-phosphoribosyl)-imidazole-4-carboxamide <=> N-(5'-Phospho-D-1'-ribulosylformimino)-5-amino-1-(5''-phospho-D-ribosyl)-4-imidazolecarboxamide (R04640, EC 5.3.1.16). Catalysed by phosphoribosylformimino-5-aminoimidazole carboxamide ribotide isomerase: F7308_1182.
5) N-(5'-Phospho-D-1'-ribulosylformimino)-5-amino-1-(5''-phospho-D-ribosyl)-4-imidazolecarboxamide => D-erythro-1-(Imidazol-4-yl)glycerol 3-phosphate. N-(5'-Phospho-D-1'-ribulosylformimino)-5-amino-1-(5''-phospho-D-ribosyl)-4-imidazolecarboxamide + L-Glutamine <=> D-erythro-1-(Imidazol-4-yl)glycerol 3-phosphate + 1-(5'-Phosphoribosyl)-5-amino-4-imidazolecarboxamide + L-Glutamate (R04558, EC 4.3.2.10). Catalysed by imidazole glycerol-phosphate synthase subunit HisF: F7308_1183; imidazole glycerol-phosphate synthase subunit HisH: F7308_1181.
6) D-erythro-1-(Imidazol-4-yl)glycerol 3-phosphate => 3-(Imidazol-4-yl)-2-oxopropyl phosphate. D-erythro-1-(Imidazol-4-yl)glycerol 3-phosphate <=> 3-(Imidazol-4-yl)-2-oxopropyl phosphate + H2O (R03457, EC 4.2.1.19). Catalysed by imidazoleglycerol-phosphate dehydratase / histidinol-phosphatase: F7308_1180.
7) 3-(Imidazol-4-yl)-2-oxopropyl phosphate <=> L-Histidinol phosphate. L-Histidinol phosphate + 2-Oxoglutarate <=> 3-(Imidazol-4-yl)-2-oxopropyl phosphate + L-Glutamate (R03243, EC 2.6.1.9). Catalysed by histidinol-phosphate aminotransferase: F7308_1179.
8) L-Histidinol phosphate => L-Histidinol. L-Histidinol phosphate + H2O <=> L-Histidinol + Orthophosphate (R03013, EC 3.1.3.15). Catalysed by imidazoleglycerol-phosphate dehydratase / histidinol-phosphatase: F7308_1180.
9) L-Histidinol => L-Histidinal. L-Histidinol + NAD+ <=> L-Histidinal + NADH + H+ (R03012, EC 1.1.1.23). Catalysed by histidinol dehydrogenase: F7308_1178.
10) L-Histidinal => L-Histidine. L-Histidinal + H2O + NAD+ <=> L-Histidine + NADH + H+ (R01163, EC 1.1.1.23). Catalysed by histidinol dehydrogenase: F7308_1178.

[Modules complete in this genome]
  Histidine biosynthesis, PRPP => histidine (M00026)
